Activation of AMPA receptors

Organism: Caenorhabditis elegans
Source: Reactome R-CEL-399710; GO: chemical synaptic transmission (GO:0007268)

Inferred computationally, by protein orthology, from the curated human pathway; names of forms and residue numbers follow that pathway's proteins.

Evidence (PubMed): 7973663, 17256974, 16723221

Part of: Glutamate binding, activation of AMPA receptors and synaptic plasticity

Steps, following the curated links (steps without a link are placed after those that make their inputs):

Reaction 1: Ca impermeable AMPA receptor ligand binding
Inputs: L-Glu [extracellular region] + Ca impermeable AMPA receptors [plasma membrane]
Outputs: Ca impermeable AMPA receptor ligand complex [plasma membrane]
Where:
  L-Glu = L-glutamate(1-)
  Ca impermeable AMPA receptors = any of AMPA receptors containing GluR2 (heteromers), AMPA receptors containing GluR1 and GluR2, AMPA receptors containing GluR2 (homomers)
  AMPA receptors containing GluR2 (heteromers) = complex of 2 GRIA3,GRIA4, 2 Homologues of GRIA2
  GRIA3,GRIA4 = any of Homologues of GRIA3, Homologues of GRIA4
  Homologues of GRIA3 = any of GRIA3 (glr-7), glr-1, glr-2
  Homologues of GRIA4 = any of GRIA4 (glr-7), glr-1, glr-2
  Homologues of GRIA2 = any of GRIA2 (glr-7), glr-1, glr-2
  AMPA receptors containing GluR1 and GluR2 = complex of 2 glr-1, 2 Homologues of GRIA2
  AMPA receptors containing GluR2 (homomers) = complex of 4 Homologues of GRIA2
  Ca impermeable AMPA receptor ligand complex = complex of L-Glu, Ca impermeable AMPA receptors
Evidence (PubMed): 19144831, 14567697
Follows, from another pathway: Release of L-Glutamate at the synapse (in Glutamate Neurotransmitter Release Cycle)
Followed by: step 2

Reaction 2: Activation of Ca impermeable AMPA receptors
Inputs: Na+ [extracellular region]
Outputs: Na+ [cytosol]
Enzyme or catalyst: Ca impermeable AMPA receptor ligand complex [plasma membrane], excitatory extracellular ligand-gated monoatomic ion channel activity
Evidence (PubMed): 17409242

Reaction 3: Ca permeable AMPA receptor ligand binding
Inputs: L-Glu [extracellular region] + Ca permeable AMPA receptors [plasma membrane]
Outputs: Ca permeable AMPA receptor ligand complex [plasma membrane]
Where:
  Ca permeable AMPA receptors = any of AMPA receptors containing GluR1 (heteromers), GluR1 receptors
  AMPA receptors containing GluR1 (heteromers) = complex of 2 GRIA3,GRIA4, 2 glr-1
  GluR1 receptors = complex of 4 glr-1
  Ca permeable AMPA receptor ligand complex = complex of L-Glu, Ca permeable AMPA receptors
Evidence (PubMed): 19144831, 14567697
Follows, from another pathway: Release of L-Glutamate at the synapse (in Glutamate Neurotransmitter Release Cycle)
Followed by: step 4

Reaction 4: Activation of Ca permeable AMPA receptors
Inputs: Ca2+ [extracellular region]
Outputs: Ca2+ [cytosol]
Enzyme or catalyst: Ca permeable AMPA receptor ligand complex [plasma membrane], excitatory extracellular ligand-gated monoatomic ion channel activity
Evidence (PubMed): 12172541

Reaction 5: Activation of Ca permeable AMPA receptors
Inputs: Na+ [extracellular region]
Outputs: Na+ [cytosol]
Enzyme or catalyst: Ca permeable AMPA receptor ligand complex [plasma membrane], excitatory extracellular ligand-gated monoatomic ion channel activity
Evidence (PubMed): 19217372

Participating genes (3): glr-1, glr-2, glr-7